TRNA-queuosine biosynthesis in Novosphingobium resinovorum

Class: tRNA modification. Proteins placed by automatic annotation (unreviewed entries).

Member: preQ1 synthase (EC 1.7.1.13). Genes: queF (BES08_20480, A0A031JS63)
  7-aminomethyl-7-carbaguanine + 2 NADP(+) = 7-cyano-7-carbaguanine + 2 NADPH + 3 H(+) [RHEA:13409]
Member: tRNA-guanosine(34) preQ1 transglycosylase (EC 2.4.2.29). Genes: tgt (BES08_03440, A0A031K7E7)
  7-aminomethyl-7-carbaguanine + guanosine(34) in tRNA = 7-aminomethyl-7-carbaguanosine(34) in tRNA + guanine [RHEA:24104]
Member: S-adenosylmethionine:tRNA ribosyltransferase-isomerase (EC 2.4.99.17). Genes: queA (BES08_03415, A0A031K7E2)
  7-aminomethyl-7-carbaguanosine(34) in tRNA + S-adenosyl-L-methionine = epoxyqueuosine(34) in tRNA + adenine + L-methionine + 2 H(+) [RHEA:32155]
Member: epoxyqueuosine reductase (EC 1.17.99.6). Genes: queG (BES08_12755, A0A1D8A5Y8)
  epoxyqueuosine(34) in tRNA + AH2 = queuosine(34) in tRNA + A + H2O [RHEA:32159]
